Glycolysis / Gluconeogenesis - Rossellomorea sp. y25
KEGG pathway ross00010
Organism: Rossellomorea sp. y25 (Prokaryotes > Bacteria > Bacilli > Rossellomorea)
Derived from the reference map by orthology, which does not show that the pathway is active here.
Class: Metabolism > Carbohydrate metabolism

Glycolysis (Embden-Meyerhof pathway), glucose => pyruvate (module M00001, complete in this genome)
1. alpha-D-Glucose => alpha-D-Glucose 6-phosphate. ATP + alpha-D-Glucose <=> ADP + alpha-D-Glucose 6-phosphate (R01786, EC 2.7.1.2). Catalysed by glucokinase: V2W31_15150, V2W31_21390, V2W31_21485, V2W31_21510.
2. alpha-D-Glucose 6-phosphate <=> D-Fructose 6-phosphate (R13199, EC 5.3.1.9). Catalysed by glucose-6-phosphate isomerase: V2W31_18850.
3. D-Fructose 6-phosphate => D-Fructose 1,6-bisphosphate. ATP + D-Fructose 6-phosphate <=> ADP + D-Fructose 1,6-bisphosphate (R00756, EC 2.7.1.11). Catalysed by 6-phosphofructokinase 1: pfkA (V2W31_16960).
4. D-Fructose 1,6-bisphosphate <=> Glycerone phosphate + D-Glyceraldehyde 3-phosphate (R01068, EC 4.1.2.13). Catalysed by fructose-bisphosphate aldolase, class II: fdaB (V2W31_22180).
5. Glycerone phosphate <=> D-Glyceraldehyde 3-phosphate. D-Glyceraldehyde 3-phosphate <=> Glycerone phosphate (R01015, EC 5.3.1.1). Catalysed by triosephosphate isomerase (TIM): tpiA (V2W31_19895).
6. D-Glyceraldehyde 3-phosphate <=> 3-Phospho-D-glyceroyl phosphate. D-Glyceraldehyde 3-phosphate + Orthophosphate + NAD+ <=> 3-Phospho-D-glyceroyl phosphate + NADH + H+ (R01061, EC 1.2.1.12, 1.2.1.59). Catalysed by glyceraldehyde 3-phosphate dehydrogenase (phosphorylating): gap (V2W31_19905); glyceraldehyde-3-phosphate dehydrogenase (NAD(P)+) (phosphorylating): V2W31_16870. Alternatively: D-Glyceraldehyde 3-phosphate + Orthophosphate + NADP+ <=> 3-Phospho-D-glyceroyl phosphate + NADPH + H+ (R01063, EC 1.2.1.59). Catalysed by glyceraldehyde-3-phosphate dehydrogenase (NAD(P)+) (phosphorylating): V2W31_16870.
7. 3-Phospho-D-glyceroyl phosphate <=> 3-Phospho-D-glycerate. ATP + 3-Phospho-D-glycerate <=> ADP + 3-Phospho-D-glyceroyl phosphate (R01512, EC 2.7.2.3). Catalysed by phosphoglycerate kinase: V2W31_19900.
8. 3-Phospho-D-glycerate <=> 2-Phospho-D-glycerate. 2-Phospho-D-glycerate <=> 3-Phospho-D-glycerate (R01518, EC 5.4.2.11, 5.4.2.12). Catalysed by 2,3-bisphosphoglycerate-dependent phosphoglycerate mutase: V2W31_04910, V2W31_07015, V2W31_14660; 2,3-bisphosphoglycerate-independent phosphoglycerate mutase: gpmI (V2W31_19890).
9. 2-Phospho-D-glycerate <=> Phosphoenolpyruvate. 2-Phospho-D-glycerate <=> Phosphoenolpyruvate + H2O (R00658, EC 4.2.1.11). Catalysed by enolase 1/2/3: eno (V2W31_19885).
10. Phosphoenolpyruvate => Pyruvate. ATP + Pyruvate <=> ADP + Phosphoenolpyruvate (R00200, EC 2.7.1.40). Catalysed by pyruvate kinase: pyk (V2W31_16955).

Gluconeogenesis, oxaloacetate => fructose-6P (module M00003, complete in this genome)
1. Oxaloacetate => Phosphoenolpyruvate. ATP + Oxaloacetate <=> ADP + Phosphoenolpyruvate + CO2 (R00341, EC 4.1.1.49). Catalysed by phosphoenolpyruvate carboxykinase (ATP): pckA (V2W31_18390).
2. Phosphoenolpyruvate <=> 2-Phospho-D-glycerate. Reaction R00658 (eno), as in step 9 of module M00001.
3. 2-Phospho-D-glycerate <=> 3-Phospho-D-glycerate. Reaction R01518 (V2W31_04910, V2W31_07015, V2W31_14660, gpmI), as in step 8 of module M00001.
4. 3-Phospho-D-glycerate <=> 3-Phospho-D-glyceroyl phosphate. Reaction R01512 (V2W31_19900), as in step 7 of module M00001.
5. 3-Phospho-D-glyceroyl phosphate <=> D-Glyceraldehyde 3-phosphate. Reaction R01061 (gap, V2W31_16870), as in step 6 of module M00001. Alternatively: Reaction R01063 (V2W31_16870), as in step 6 of module M00001.
6. D-Glyceraldehyde 3-phosphate <=> Glycerone phosphate. Reaction R01015 (tpiA), as in step 5 of module M00001.
7. Glycerone phosphate + D-Glyceraldehyde 3-phosphate <=> D-Fructose 1,6-bisphosphate. Reaction R01068 (fdaB), as in step 4 of module M00001.
8. D-Fructose 1,6-bisphosphate => D-Fructose 6-phosphate. D-Fructose 1,6-bisphosphate + H2O <=> D-Fructose 6-phosphate + Orthophosphate (R00762, EC 3.1.3.11). Catalysed by fructose-1,6-bisphosphatase II: glpX (V2W31_22165).

Pyruvate oxidation, pyruvate => acetyl-CoA (module M00307, complete in this genome)
1. Pyruvate + Thiamin diphosphate => 2-(alpha-Hydroxyethyl)thiamine diphosphate. Pyruvate + Thiamin diphosphate <=> 2-(alpha-Hydroxyethyl)thiamine diphosphate + CO2 (R00014, EC 1.2.4.1). Catalysed by pyruvate dehydrogenase E1 component subunit alpha: pdhA (V2W31_02365), pdhA (V2W31_09085); pyruvate dehydrogenase E1 component subunit beta: V2W31_09090.
2. 2-(alpha-Hydroxyethyl)thiamine diphosphate + Enzyme N6-(lipoyl)lysine <=> [Dihydrolipoyllysine-residue acetyltransferase] S-acetyldihydrolipoyllysine + Thiamin diphosphate (R03270, EC 1.2.4.1). Catalysed by pyruvate dehydrogenase E1 component subunit alpha: pdhA; pyruvate dehydrogenase E1 component subunit beta: V2W31_09090.
3. [Dihydrolipoyllysine-residue acetyltransferase] S-acetyldihydrolipoyllysine <=> Acetyl-CoA + Enzyme N6-(dihydrolipoyl)lysine. Acetyl-CoA + Enzyme N6-(dihydrolipoyl)lysine <=> CoA + [Dihydrolipoyllysine-residue acetyltransferase] S-acetyldihydrolipoyllysine (R02569, EC 2.3.1.12). Catalysed by pyruvate dehydrogenase E2 component (dihydrolipoyllysine-residue acetyltransferase): V2W31_02375, V2W31_09095.
- Alternative to steps 1-3: Pyruvate => Acetyl-CoA. Pyruvate + CoA + NAD+ <=> Acetyl-CoA + CO2 + NADH + H+ (R00209, EC 1.2.1.104). Catalysed by pyruvate dehydrogenase E1 component subunit alpha: pdhA; pyruvate dehydrogenase E1 component subunit beta: V2W31_09090; dihydrolipoyl dehydrogenase: lpdA (V2W31_02380), lpdA (V2W31_09100), lpdA (V2W31_14795); pyruvate dehydrogenase E2 component (dihydrolipoyllysine-residue acetyltransferase): V2W31_02375, V2W31_09095. Alternatively: 2 Reduced ferredoxin + Acetyl-CoA + CO2 + 2 H+ <=> 2 Oxidized ferredoxin + Pyruvate + CoA (R01196, EC 1.2.7.11). Catalysed by 2-oxoglutarate/2-oxoacid ferredoxin oxidoreductase subunit alpha: V2W31_10310; 2-oxoglutarate/2-oxoacid ferredoxin oxidoreductase subunit beta: V2W31_10315.
4. Enzyme N6-(dihydrolipoyl)lysine <=> Enzyme N6-(lipoyl)lysine. Enzyme N6-(dihydrolipoyl)lysine + NAD+ <=> Enzyme N6-(lipoyl)lysine + NADH + H+ (R07618, EC 1.8.1.4). Catalysed by dihydrolipoyl dehydrogenase: lpdA.

Further reactions
- beta-D-Glucose => beta-D-Glucose 6-phosphate. ATP + beta-D-Glucose <=> ADP + beta-D-Glucose 6-phosphate (R01600, EC 2.7.1.2). Catalysed by glucokinase: V2W31_15150, V2W31_21390, V2W31_21485, V2W31_21510.
- alpha-D-Glucose 6-phosphate <=> beta-D-Glucose 6-phosphate (R02739, EC 5.3.1.9). Catalysed by glucose-6-phosphate isomerase: V2W31_18850.
- alpha-D-Glucose 6-phosphate <=> beta-D-Fructose 6-phosphate (R02740, EC 5.3.1.9). Catalysed by glucose-6-phosphate isomerase: V2W31_18850.
- Acetate => Acetyl-CoA. ATP + Acetate + CoA <=> AMP + Diphosphate + Acetyl-CoA (R00235, EC 6.2.1.1). Catalysed by acetyl-CoA synthetase: V2W31_17980, acsA (V2W31_18060).
- Acetaldehyde <=> Acetate. Acetaldehyde + NAD+ + H2O <=> Acetate + NADH + H+ (R00710, EC 1.2.1.3). Catalysed by aldehyde dehydrogenase (NAD+): V2W31_02310, V2W31_18865.
- Acetaldehyde <=> Acetate. Acetaldehyde + NADP+ + H2O <=> Acetate + NADPH + H+ (R00711, EC 1.2.1.-). Catalysed by aldehyde dehydrogenase: adh (V2W31_18895).
- (S)-Lactate <=> Pyruvate. (S)-Lactate + NAD+ <=> Pyruvate + NADH + H+ (R00703, EC 1.1.1.27). Catalysed by L-lactate dehydrogenase: V2W31_07000.
- Ethanol <=> Acetaldehyde. Ethanol + NAD+ <=> Acetaldehyde + NADH + H+ (R00754, EC 1.1.1.1). Catalysed by S-(hydroxymethyl)glutathione dehydrogenase / alcohol dehydrogenase: V2W31_04675.
- D-Glucose 1-phosphate <=> alpha-D-Glucose 6-phosphate (R00959, EC 5.4.2.2). Catalysed by phosphoglucomutase: V2W31_07130.
- D-Glucose => alpha-D-Glucose 6-phosphate. Protein N(pi)-phospho-L-histidine + D-Glucose <=> Protein histidine + alpha-D-Glucose 6-phosphate (R02738, EC 2.7.1.199). Catalysed by sugar PTS system EIIA component: V2W31_13585; glucose PTS system EIICBA or EIICB component: ptsG (V2W31_01685).
- Salicin => Salicin 6-phosphate. Protein N(pi)-phospho-L-histidine + Salicin <=> Protein histidine + Salicin 6-phosphate (R04394, EC 2.7.1.-). Catalysed by sugar PTS system EIIA component: V2W31_13585.
- Salicin 6-phosphate => beta-D-Glucose 6-phosphate. Salicin 6-phosphate + H2O <=> Salicyl alcohol + beta-D-Glucose 6-phosphate (R05134, EC 3.2.1.86). Catalysed by 6-phospho-beta-glucosidase: V2W31_06230, V2W31_20790; 6-phospho-beta-glucosidase: V2W31_21595.
- Arbutin => Arbutin 6-phosphate. Protein N(pi)-phospho-L-histidine + Arbutin <=> Protein histidine + Arbutin 6-phosphate (R05132, EC 2.7.1.-). Catalysed by sugar PTS system EIIA component: V2W31_13585.
- Arbutin 6-phosphate => beta-D-Glucose 6-phosphate. Arbutin 6-phosphate + H2O <=> Hydroquinone + beta-D-Glucose 6-phosphate (R05133, EC 3.2.1.86). Catalysed by 6-phospho-beta-glucosidase: V2W31_06230, V2W31_20790; 6-phospho-beta-glucosidase: V2W31_21595.

Modules complete in this genome
- Glycolysis, core module involving three-carbon compounds (M00002)
- Gluconeogenesis, oxaloacetate => fructose-6P (M00003)
- Glycolysis (Embden-Meyerhof pathway), glucose => pyruvate (M00001)
- Pyruvate oxidation, pyruvate => acetyl-CoA (M00307)
